Target: VAMP7
Organism: Homo sapiens
Evidence: text mining, prediction, high-throughput screens or automatic expansion of pathway diagrams; not curated as such by hand
Identifier: P51809
Protein name: Vesicle-associated membrane protein 7

Text-mined or predicted regulation:
- MBD2 (Methyl-CpG-binding domain protein 2) induces transcription of VAMP7 [ExTRI; PMID 17133344]
- Transcription factors without a cited paper, each regulates transcription of VAMP7: FOXP1 [PAZAR, DoRothEA confidence D]